Transport in Nitrosomonas europaea ATCC 19718
Subsystem of EMBL GEMs Nitrosomonas europaea ATCC 19718, a genome-scale metabolic model of Nitrosomonas europaea ATCC 19718. It holds 37 reactions and 22 genes.
The model file names no subsystems; reactions are grouped by the subsystem or pathway that their identifiers have in BiGG, VMH, KEGG or MetaCyc, so a group may be only a fragment of its pathway.

1. 4 aminobenzoate extracellular to cytosol (ABZtex)
   4-Aminobenzoate [extracellular space] <=> 4-Aminobenzoate [cytosol]

2. Agmatine/putrescine antiporter (periplasm) (AGMPTRCtpp)
   Putrescine [cytosol] + Agmatine [periplasm] <=> Agmatine [cytosol] + Putrescine [periplasm]

3. AMP transport inout via proton symport (AMPt6)
   AMP [extracellular space] + H+ [extracellular space] <=> AMP [cytosol] + H+ [cytosol]

4. L aspartate reversible transport via proton symport (ASPt2r)
   L-Aspartate [extracellular space] + H+ [extracellular space] <=> L-Aspartate [cytosol] + H+ [cytosol]
   Genes: WP_011112641.1

5. Beta Alanine transport in via proton symport (BALAt2r)
   Beta-Alanine [extracellular space] + H+ [extracellular space] => Beta-Alanine [cytosol] + H+ [cytosol]

6. Calcium transport inout via proton antiporter (CAt4)
   Calcium [cytosol] + H+ [extracellular space] <=> H+ [cytosol] + Calcium [extracellular space]

7. Chloride transport via proton antiport (2:1) (periplasm) (CLt3r_2)
   H+ [cytosol] + 2 Chloride [extracellular space] <=> 2 Chloride [cytosol] + H+ [extracellular space]

8. Cobalt (Co+2) transport via diffusion (extracellular to cytoplasm) (COBALTt5)
   Co2+ [cytosol] <=> Co2+ [extracellular space]

9. Copper export via ATPase (Cut1), EC 3.6.3.4
   ATP [cytosol] + Cu2+ [cytosol] + H2O [cytosol] => ADP [cytosol] + H+ [cytosol] + Phosphate [cytosol] + Cu2+ [extracellular space]
   Genes: ACW2AQ_RS10560 or WP_041357119.1 or WP_041357147.1

10. L cystine transport via ABC system (CYSTabc)
   ATP [cytosol] + H2O [cytosol] + L-Cystathionine [extracellular space] => ADP [cytosol] + L-Cystathionine [cytosol] + H+ [cytosol] + Phosphate [cytosol]

11. Iron (II) transport via ABC system (FE2abc)
   ATP [cytosol] + H2O [cytosol] + Fe2+ [extracellular space] => ADP [cytosol] + Fe2+ [cytosol] + H+ [cytosol] + Phosphate [cytosol]
   Genes: ychF

12. Iron  III  dicitrate transport via ABC system (FEDCabc)
   ATP [cytosol] + H2O [cytosol] + 2 Citrate [extracellular space] + Fe3+ [extracellular space] => ADP [cytosol] + 2 Citrate [cytosol] + Fe3+ [cytosol] + H+ [cytosol] + Phosphate [cytosol]
   Genes: ACW2AQ_RS04790

13. Folate transport via proton simport (FOLt)
   H+ [extracellular space] + Folate [extracellular space] <=> H+ [cytosol] + Folate [cytosol]

14. Formate transport in via proton symport (FORt2)
   Formate [extracellular space] + H+ [extracellular space] => Formate [cytosol] + H+ [cytosol]
   Genes: ACW2AQ_RS03465

15. D-fructose transport via PEP:Pyr PTS (FRUpts)
   Phosphoenolpyruvate [cytosol] + D-Fructose [extracellular space] => D-Fructose 1-phosphate [cytosol] + Pyruvate [cytosol]
   Genes: ACW2AQ_RS00245 or (ACW2AQ_RS00245 and ACW2AQ_RS11240 and ptsP)

16. D-glucuronate transport via proton symport, reversible (GLCURt2r)
   D-Glucuronate [extracellular space] + H+ [extracellular space] <=> D-Glucuronate [cytosol] + H+ [cytosol]

17. L glutamate transport via proton symport  reversible (GLUt2r)
   L-Glutamate [extracellular space] + H+ [extracellular space] <=> L-Glutamate [cytosol] + H+ [cytosol]
   Genes: WP_011112641.1

18. Na+/glutamate symport (GLUt4)
   L-Glutamate [extracellular space] + Sodium [extracellular space] => L-Glutamate [cytosol] + Sodium [cytosol]
   Genes: WP_011112641.1

19. Glycine betaine transport via proton symport, reversible (GLYBt2r)
   Glycine betaine [extracellular space] + H+ [extracellular space] <=> Glycine betaine [cytosol] + H+ [cytosol]

20. Glycogen transport in (GLYCOGENt)
   Glycogen [extracellular space] => Glycogen [cytosol]

21. Hexadecanoate transport via proton symport (HDCAt2pp)
   H+ [periplasm] + Hexadecanoate (n-C16:0) [periplasm] => H+ [cytosol] + Hexadecanoate (n-C16:0) [cytosol]
   Genes: WP_041356860.1

22. Ydroxyphenylacetate transport in via proton symporter (HPACt2r)
   H+ [extracellular space] + 4-Hydroxyphenylacetate [extracellular space] <=> H+ [cytosol] + 4-Hydroxyphenylacetate [cytosol]

23. Indoleacetaldehyde transport  extracellular (ID3ACALDt)
   Indole 3 acetaldehyde [cytosol] <=> Indole 3 acetaldehyde [extracellular space]

24. Malate HNa lactate antiporter (MALt10)
   L-Lactate [cytosol] + Sodium [cytosol] + 2 H+ [extracellular space] + L-Malate [extracellular space] => 2 H+ [cytosol] + L-Malate [cytosol] + L-Lactate [extracellular space] + Sodium [extracellular space]
   Genes: nhaC

25. MAN6P transport inout via proton symport (MAN6Pt6)
   H+ [extracellular space] + D-Mannose 6-phosphate [extracellular space] <=> H+ [cytosol] + D-Mannose 6-phosphate [cytosol]

26. Magnesium transport in/out via permease (no H+) (MGt5)
   Magnesium [extracellular space] => Magnesium [cytosol]
   Genes: mgtE

27. NADH: quinone oxidoreductas, NQR-type (NADHNQR)
   4 H+ [cytosol] + Sodium [cytosol] + NADH [cytosol] + Ubiquinone-8 [cytosol] => NAD+ [cytosol] + Ubiquinol-8 [cytosol] + 3 H+ [periplasm] + Sodium [periplasm]
   Genes: nqrF and nqrE and ACW2AQ_RS12300 and ACW2AQ_RS12305 and WP_011112870.1 and ACW2AQ_RS12295

28. O-antigen unit (O5) translocase (OAO5t3pp)
   H+ [periplasm] + Undecaprenyl diphosphate galactose-rhamnose-mannose-abequose-acetyl [cytosol] => H+ [cytosol] + Undecaprenyl diphosphate galactose-rhamnose-mannose-abequose-acetyl [periplasm]

29. O-antigen unit (O5) translocase (OAO5t3ex)
   Undecaprenyl diphosphate galactose-rhamnose-mannose-abequose-acetyl [periplasm] => Undecaprenyl diphosphate galactose-rhamnose-mannose-abequose-acetyl [extracellular space]

30. Octadecanoate transport via proton symport (OCDCAt2pp)
   H+ [periplasm] + Octadecanoate (n-C18:0) [periplasm] => H+ [cytosol] + Octadecanoate (n-C18:0) [cytosol]
   Genes: WP_086935133.1

31. Octadecenoate transport via proton symport (OCDCEAt2pp)
   H+ [periplasm] + Octadecenoate (n-C18:1) [periplasm] => H+ [cytosol] + Octadecenoate (n-C18:1) [cytosol]
   Genes: WP_086935133.1

32. PACt2r
   H+ [extracellular space] + Phenylacetic acid [extracellular space] <=> H+ [cytosol] + Phenylacetic acid [cytosol]

33. Pdima translocase (PDIMAT)
   Phthiocerol dimycocerosate A (Mtb) [cytosol] => Phthiocerol dimycocerosate A (Mtb) [extracellular space]

34. Phosphate transport via ABC system (PIabc), EC 3.6.3.27
   ATP [cytosol] + H2O [cytosol] + Phosphate [extracellular space] => ADP [cytosol] + H+ [cytosol] + 2 Phosphate [cytosol]
   Genes: pstB

35. SKMt2
   H+ [extracellular space] + Shikimate [extracellular space] <=> H+ [cytosol] + Shikimate [cytosol]
   Genes: ACW2AQ_RS00450

36. Sulfur diffusion (St)
   Sulfur [extracellular space] <=> Sulfur [cytosol]
   Genes: none (spontaneous)

37. Thymine transport inout via proton symport (THMt6)
   H+ [extracellular space] + Thymine [extracellular space] <=> H+ [cytosol] + Thymine [cytosol]

Genes: WP_011112641.1, ACW2AQ_RS10560, WP_041357119.1, WP_041357147.1, ychF, ACW2AQ_RS04790, ACW2AQ_RS03465, ACW2AQ_RS00245, ACW2AQ_RS11240, ptsP, WP_041356860.1, nhaC, mgtE, nqrF, nqrE, ACW2AQ_RS12300, ACW2AQ_RS12305, WP_011112870.1, ACW2AQ_RS12295, WP_086935133.1, pstB, ACW2AQ_RS00450